Organism: Lentzea guizhouensis. Proteins placed by automatic annotation (unreviewed entries).

Sub-pathway: dUMP from dCTP
Step 1 of 1: dCTP deaminase (dUMP-forming) (EC 3.5.4.30). Genes: dcd (BBK82_15375, A0A1B2HHQ2)
  dCTP + 2 H2O = dUMP + NH4(+) + diphosphate [RHEA:19205]

Sub-pathway: dUMP from dCTP (dUTP route)
Step 2 of 2: dUTP diphosphatase (EC 3.6.1.23). Genes: dut (BBK82_01360, A0A1B2HB21)
  dUTP + H2O = dUMP + diphosphate + H(+) [RHEA:10248]

Pathway: dUMP biosynthesis (pyrimidine metabolism) in Lentzea guizhouensis.
